Nitrate reduction (assimilation) in Mycolicibacterium holsaticum

Class: Nitrogen metabolism. Proteins placed by automatic annotation (unreviewed entries).

Member: assimilatory sulfite reductase (ferredoxin) (EC 1.8.7.1). Genes: BHQ17_24960 (A0A1E3R4Y3)
  hydrogen sulfide + 6 oxidized [2Fe-2S]-[ferredoxin] + 3 H2O = sulfite + 6 reduced [2Fe-2S]-[ferredoxin] + 7 H(+) [RHEA:23132]
